Organism: Eucalyptus grandis
Source: MapMan bin assignment (PLAZA 5.0)

Component DSP1 (1):
- LOC104419076 (hypothetical protein)

Component DSP2 (1):
LOC104435703

Component DSP3/SIEL (1):
- LOC104426347 (protein SIEL)

Component DSP4 (2):
Eucgr.H05138, Eucgr.H05132

Nuclease component CPSF73-I (3):
LOC104452616, LOC104452614, LOC104452615

MapMan bin: RNA processing > RNA 3'-end processing > snRNA maturation > DSP snRNA processing complex
Identifier: 16.3.2.1
Parent bin: RNA processing > RNA 3'-end processing > snRNA maturation
Child terms with annotated genes: RNA processing > RNA 3'-end processing > snRNA maturation > DSP snRNA processing complex > component DSP1 (1); RNA processing > RNA 3'-end processing > snRNA maturation > DSP snRNA processing complex > component DSP2 (1); RNA processing > RNA 3'-end processing > snRNA maturation > DSP snRNA processing complex > component DSP3/SIEL (1); RNA processing > RNA 3'-end processing > snRNA maturation > DSP snRNA processing complex > component DSP4 (2); RNA processing > RNA 3'-end processing > snRNA maturation > DSP snRNA processing complex > nuclease component CPSF73-I (3)
